DNA replication - Lysinibacillus sp. B2A1
KEGG pathway lyb03030
Organism: Lysinibacillus sp. B2A1 (Prokaryotes > Bacteria > Bacilli > Lysinibacillus)
Derived from the reference map by orthology, which does not show that the pathway is active here.
Class: Genetic Information Processing > Replication and repair

A complex network of interacting proteins and enzymes is required for DNA replication. Generally, DNA replication follows a multistep enzymatic pathway. At the DNA replication fork, a DNA helicase (DnaB or MCM complex) precedes the DNA synthetic machinery and unwinds the duplex parental DNA in cooperation with the SSB or RPA. On the leading strand, replication occurs continuously in a 5 to 3 direction, whereas on the lagging strand, DNA replication occurs discontinuously by synthesis and joining of short Okazaki fragments. In prokaryotes, the leading strand replication apparatus consists of a DNA polymerase (pol III core), a sliding clamp (beta), and a clamp loader (gamma delta complex). The DNA primase (DnaG) is needed to form RNA primers. Normally, during replication of the lagging-strand DNA template, an RNA primer is removed either by an RNase H or by the 5 to 3 exonuclease activity of DNA pol I, and the DNA ligase joins the Okazaki fragments. In eukaryotes, three DNA polymerases (alpha, delta, and epsilon) have been identified. DNA primase forms a permanent complex with DNA polymerase alpha. PCNA and RFC function as a clamp and a clamp loader. FEN 1 and RNase H1 remove the RNA from the Okazaki fragments and DNA ligase I joins the DNA.

Genes
- C3943_10170: DNA polymerase III subunit alpha [K02337; EC 2.7.7.7]
- C3943_06320: PolC-type DNA polymerase III [K03763; EC 2.7.7.7]
- C3943_08390: hypothetical protein [K03763; EC 2.7.7.7]
- C3943_00350: DNA polymerase III subunit gamma/tau [K02343; EC 2.7.7.7]
- C3943_00430: DNA polymerase III subunit delta' [K02341; EC 2.7.7.7]
- C3943_11980: DNA polymerase III subunit delta [K02340; EC 2.7.7.7]
- C3943_00010: DNA polymerase III subunit beta [K02338; EC 2.7.7.7]
- C3943_02195: DNA helicase [K02314; EC 5.6.2.3]
- C3943_26955: replicative DNA helicase [K02314; EC 5.6.2.3]
- C3943_12485: DNA primase [K02316; EC 2.7.7.101]
- C3943_03650: single-stranded DNA-binding protein [K03111]
- C3943_18045: single-stranded DNA-binding protein [K03111]
- C3943_26980: single-stranded DNA-binding protein [K03111]
- rnhA (C3943_09860): ribonuclease HI [K03469; EC 3.1.26.4]
- C3943_22760: hypothetical protein [K03469; EC 3.1.26.4]
- C3943_06035: ribonuclease HII [K03470; EC 3.1.26.4]
- C3943_10555: ribonuclease HIII [K03471; EC 3.1.26.4]
- C3943_10275: DNA polymerase I [K02335; EC 2.7.7.7]
- ligA (C3943_23660): DNA ligase [K01972; EC 6.5.1.2]
